# Pyrimidine metabolism - Methanothermobacter thermautotrophicus
KEGG pathway mth00240
Organism: Methanothermobacter thermautotrophicus (Prokaryotes > Archaea > Methanobacteriota > Methanothermobacter)
Genes are placed on KEGG's reference pathway by orthology. The organism may not use every step.
Class: Metabolism > Nucleotide metabolism

## De novo pyrimidine biosynthesis, glutamine (+ PRPP) => UMP (module M00051, complete in this genome)
1) L-Glutamine => Carbamoyl phosphate. 2 ATP + L-Glutamine + HCO3- + H2O <=> 2 ADP + Orthophosphate + L-Glutamate + Carbamoyl phosphate (R00575, EC 6.3.5.5). Catalysed by carbamoyl-phosphate synthase large subunit: MTH_996, MTH_997; carbamoyl-phosphate synthase small subunit: MTH_998.
2) Carbamoyl phosphate => N-Carbamoyl-L-aspartate. Carbamoyl phosphate + L-Aspartate <=> Orthophosphate + N-Carbamoyl-L-aspartate (R01397, EC 2.1.3.2). Catalysed by aspartate carbamoyltransferase catalytic subunit: MTH_1413; aspartate carbamoyltransferase regulatory subunit: MTH_850.
3) N-Carbamoyl-L-aspartate <=> (S)-Dihydroorotate. (S)-Dihydroorotate + H2O <=> N-Carbamoyl-L-aspartate (R01993, EC 3.5.2.3). Catalysed by dihydroorotase: MTH_1127.
4) (S)-Dihydroorotate <=> Orotate. (S)-Dihydroorotate + NAD+ <=> Orotate + H+ + NADH (R01869, EC 1.3.1.14). Catalysed by dihydroorotate dehydrogenase electron transfer subunit: MTH_1212; dihydroorotate dehydrogenase (NAD+) catalytic subunit: MTH_1213.
5) Orotate + 5-Phospho-alpha-D-ribose 1-diphosphate <=> Orotidine 5'-phosphate. Orotidine 5'-phosphate + Diphosphate <=> Orotate + 5-Phospho-alpha-D-ribose 1-diphosphate (R01870, EC 2.4.2.10). Catalysed by orotate phosphoribosyltransferase: MTH_1860.
6) Orotidine 5'-phosphate => UMP. Orotidine 5'-phosphate <=> UMP + CO2 (R00965, EC 4.1.1.23). Catalysed by orotidine-5'-phosphate decarboxylase: MTH_129.

## Pyrimidine ribonucleotide biosynthesis, UMP => UDP/UTP,CDP/CTP (module M00052, complete in this genome)
1) UMP <=> UDP. ATP + UMP <=> ADP + UDP (R00158, EC 2.7.4.22). Catalysed by uridylate kinase: MTH_879.
2) UDP <=> UTP. ATP + UDP <=> ADP + UTP (R00156, EC 2.7.4.6). Catalysed by nucleoside-diphosphate kinase: MTH_258.
3) UTP => CTP. ATP + UTP + Ammonia <=> ADP + Orthophosphate + CTP (R00571, EC 6.3.4.2). Catalysed by CTP synthase: MTH_419. Alternatively: ATP + UTP + L-Glutamine + H2O <=> ADP + Orthophosphate + CTP + L-Glutamate (R00573, EC 6.3.4.2). Catalysed by CTP synthase: MTH_419.
4) CTP <=> CDP. ATP + CDP <=> ADP + CTP (R00570, EC 2.7.4.6). Catalysed by nucleoside-diphosphate kinase: MTH_258.

## Pyrimidine deoxyribonucleotide biosynthesis, UDP => dTTP (module M00938, partly present)
1) UDP => dUDP. dUDP + Thioredoxin disulfide + H2O <=> Thioredoxin + UDP (R02018, EC 1.17.4.1). Catalysed by ribonucleoside-diphosphate reductase alpha chain: MTH_652.
2) dUDP <=> dUTP. ATP + dUDP <=> ADP + dUTP (R02331, EC 2.7.4.6). Catalysed by nucleoside-diphosphate kinase: MTH_258.
3) dUTP => dUMP. dUTP + H2O <=> dUMP + Diphosphate (R02100, EC 3.6.1.23). Catalysed by dUTP diphosphatase: MTH_1605.
4) dUMP => dTMP. dUMP + 5,10-Methylenetetrahydrofolate <=> Dihydrofolate + dTMP (R02101, EC 2.1.1.45). Catalysed by thymidylate synthase: MTH_774.
5) dTMP => dTDP. ATP + dTMP <=> ADP + dTDP (R02094, EC 2.7.4.9). Catalysed by dTMP kinase: MTH_1100, MTH_1765.
6) dTDP <=> dTTP. ATP + dTDP <=> ADP + dTTP (R02093, EC 2.7.4.6). Catalysed by nucleoside-diphosphate kinase: MTH_258.

## Deoxyribonucleotide biosynthesis, ADP/GDP/CDP/UDP => dATP/dGTP/dCTP/dUTP (module M00053, partly present)
1) ADP => dADP. dADP + Thioredoxin disulfide + H2O <=> Thioredoxin + ADP (R02017, EC 1.17.4.1). Catalysed by ribonucleoside-diphosphate reductase alpha chain: MTH_652.
2) dADP => dATP. ATP + dADP <=> ADP + dATP (R01137, EC 2.7.4.6). Catalysed by nucleoside-diphosphate kinase: MTH_258.
3) New starting compound: GDP => dGDP. dGDP + Thioredoxin disulfide + H2O <=> GDP + Thioredoxin (R02019, EC 1.17.4.1). Catalysed by ribonucleoside-diphosphate reductase alpha chain: MTH_652.
4) dGDP => dGTP. ATP + dGDP <=> ADP + dGTP (R01857, EC 2.7.4.6). Catalysed by nucleoside-diphosphate kinase: MTH_258.
5) New starting compound: CDP => dCDP. dCDP + Thioredoxin disulfide + H2O <=> Thioredoxin + CDP (R02024, EC 1.17.4.1). Catalysed by ribonucleoside-diphosphate reductase alpha chain: MTH_652.
6) dCDP <=> dCTP. ATP + dCDP <=> ADP + dCTP (R02326, EC 2.7.4.6). Catalysed by nucleoside-diphosphate kinase: MTH_258.
7) New starting compound: UDP => dUDP. Reaction R02018 (MTH_652), as in step 1 of module M00938.
8) dUDP <=> dUTP. Reaction R02331 (MTH_258), as in step 2 of module M00938.

## Further reactions
* Uracil => UMP. UMP + Diphosphate <=> Uracil + 5-Phospho-alpha-D-ribose 1-diphosphate (R00966, EC 2.4.2.9). Catalysed by uracil phosphoribosyltransferase: MTH_1114.
* UMP => Uridine. UMP + H2O <=> Uridine + Orthophosphate (R00963, EC 3.1.3.5). Catalysed by 5'/3'-nucleotidase: MTH_1435.
* dUMP => dUDP. ATP + dUMP <=> ADP + dUDP (R02098, EC 2.7.4.9). Catalysed by dTMP kinase: MTH_1100, MTH_1765.
* dUMP => Deoxyuridine. dUMP + H2O <=> Deoxyuridine + Orthophosphate (R02102, EC 3.1.3.5). Catalysed by 5'/3'-nucleotidase: MTH_1435.
* dTMP => Thymidine. dTMP + H2O <=> Thymidine + Orthophosphate (R01569, EC 3.1.3.5). Catalysed by 5'/3'-nucleotidase: MTH_1435.
* UTP => dUTP. UTP + Formate <=> dUTP + CO2 + H2O (R11635, EC 1.1.98.6). Catalysed by ribonucleoside-triphosphate reductase (formate): MTH_1539.
* Cytidine => CMP. ATP + Cytidine <=> ADP + CMP (R00513, EC 2.7.1.213). Catalysed by nucleoside kinase: MTH_1544.
* CMP => Cytidine. CMP + H2O <=> Cytidine + Orthophosphate (R00511, EC 3.1.3.5). Catalysed by 5'/3'-nucleotidase: MTH_1435.
* CMP <=> CDP. ATP + CMP <=> ADP + CDP (R00512, EC 2.7.4.25). Catalysed by CMP/dCMP kinase: MTH_30.
* dCMP => Deoxycytidine. dCMP + H2O <=> Deoxycytidine + Orthophosphate (R01664, EC 3.1.3.5). Catalysed by 5'/3'-nucleotidase: MTH_1435.
* dCMP <=> dCDP. ATP + dCMP <=> ADP + dCDP (R01665, EC 2.7.4.25). Catalysed by CMP/dCMP kinase: MTH_30.
* 2'-Deoxy-5-hydroxymethylcytidine-5'-diphosphate => 2'-Deoxy-5-hydroxymethylcytidine-5'-triphosphate. 2'-Deoxy-5-hydroxymethylcytidine-5'-diphosphate + ATP <=> 2'-Deoxy-5-hydroxymethylcytidine-5'-triphosphate + ADP (R00139, EC 2.7.4.6). Catalysed by nucleoside-diphosphate kinase: MTH_258.
* dCTP => dUTP. dCTP + H2O <=> dUTP + Ammonia (R02325, EC 3.5.4.13). Catalysed by dCTP deaminase: MTH_1847.
* CTP => dCTP. CTP + Formate <=> dCTP + CO2 + H2O (R11636, EC 1.1.98.6). Catalysed by ribonucleoside-triphosphate reductase (formate): MTH_1539.
* 3'-UMP => Uridine. 3'-UMP + H2O <=> Uridine + Orthophosphate (R01877, EC 3.1.3.6). Catalysed by 5'/3'-nucleotidase: MTH_1435.
* 3'-CMP => Cytidine. 3'-CMP + H2O <=> Cytidine + Orthophosphate (R02370, EC 3.1.3.6). Catalysed by 5'/3'-nucleotidase: MTH_1435.

## Modules complete in this genome
* De novo pyrimidine biosynthesis, glutamine (+ PRPP) => UMP (M00051)
* Pyrimidine ribonucleotide biosynthesis, UMP => UDP/UTP,CDP/CTP (M00052)
